Phenylalanine metabolism - Peptoclostridium acidaminophilum
KEGG pathway eac00360
Organism: Peptoclostridium acidaminophilum (Prokaryotes > Bacteria > Clostridia > Peptoclostridium)
The steps and any description are KEGG's general ones. This genome's genes are matched to them by orthology.
Class: Metabolism > Amino acid metabolism

Reactions:
* Phenylpyruvate <=> L-Phenylalanine. L-Phenylalanine + 2-Oxoglutarate <=> Phenylpyruvate + L-Glutamate (R00694, EC 2.6.1.1, 2.6.1.9). Catalysed by aspartate aminotransferase: aspC (EAL2_c17840), EAL2_c06640, EAL2_808p06950; histidinol-phosphate aminotransferase: hisC1 (EAL2_c19240), hisC2 (EAL2_808p04120), hisC1 (EAL2_808p03530); aspartate aminotransferase: yhdR (EAL2_808p04070).
* L-Phenylalanine => Phenethylamine. L-Phenylalanine <=> Phenethylamine + CO2 (R00699, EC 4.1.1.28). Catalysed by aromatic-L-amino-acid/L-tryptophan decarboxylase: ddc (EAL2_c17260).
